Organism: Pediculus humanus corporis. Proteins placed by automatic annotation (unreviewed entries).

Member: carnitine O-palmitoyltransferase (EC 2.3.1.21). Genes: 8233861 (E0V9V5)
  (R)-carnitine + hexadecanoyl-CoA = O-hexadecanoyl-(R)-carnitine + CoA [RHEA:12661]
Member: enoyl-CoA hydratase (EC 4.2.1.17); 3-hydroxyacyl-CoA dehydrogenase (EC 1.1.1.35); long-chain-3-hydroxyacyl-CoA dehydrogenase (EC 1.1.1.211). Genes: 8230419 (E0VJ49)
  a (3S)-3-hydroxyacyl-CoA = a (2E)-enoyl-CoA + H2O [RHEA:16105]
  a (3S)-3-hydroxyacyl-CoA + NAD(+) = a 3-oxoacyl-CoA + NADH + H(+) [RHEA:22432]
  a 4-saturated-(3S)-3-hydroxyacyl-CoA = a (3E)-enoyl-CoA + H2O [RHEA:20724]
  (3S)-hydroxyhexadecanoyl-CoA + NAD(+) = 3-oxohexadecanoyl-CoA + NADH + H(+) [RHEA:31159]
  (3S)-hydroxydecanoyl-CoA + NAD(+) = 3-oxodecanoyl-CoA + NADH + H(+) [RHEA:31187]
  (3S)-hydroxyoctanoyl-CoA + NAD(+) = 3-oxooctanoyl-CoA + NADH + H(+) [RHEA:31195]
  (3S)-hydroxyhexadecanoyl-CoA = (2E)-hexadecenoyl-CoA + H2O [RHEA:31163]
  (3S)-3-hydroxydodecanoyl-CoA = (2E)-dodecenoyl-CoA + H2O [RHEA:31075]
  (3S)-3-hydroxydodecanoyl-CoA + NAD(+) = 3-oxododecanoyl-CoA + NADH + H(+) [RHEA:31179]
  (3S)-hydroxyoctanoyl-CoA = (2E)-octenoyl-CoA + H2O [RHEA:31199]
  (3S)-hydroxytetradecanoyl-CoA + NAD(+) = 3-oxotetradecanoyl-CoA + NADH + H(+) [RHEA:31167]
  1'-[1,2-di-(9Z,12Z-octadecadienoyl)-sn-glycero-3-phospho]-3'-[1-(9Z,12Z-octadecadienoyl)-sn-glycero-3-phospho]-glycerol + (9Z)-octadecenoyl-CoA = 1'-[1,2-di-(9Z,12Z-octadecadienoyl)-sn-glycero-3-phospho]-3'-[1-(9Z,12Z-octadecadienoyl)-2-(9Z-octadecenoyl)-sn-glycero-3-phospho]-glycerol + CoA [RHEA:43676]
  a long-chain (3S)-3-hydroxy fatty acyl-CoA + NAD(+) = a long-chain 3-oxo-fatty acyl-CoA + NADH + H(+) [RHEA:52656]
  1'-[1,2-di-(9Z,12Z-octadecadienoyl)-sn-glycero-3-phospho]-3'-[1-(9Z,12Z-octadecadienoyl)-sn-glycero-3-phospho]-glycerol + hexadecanoyl-CoA = 1'-[1,2-di-(9Z,12Z-octadecadienoyl)-sn-glycero-3-phospho]-3'-[1-(9Z,12Z-octadecadienoyl)-2-hexadecanoyl-sn-glycero-3-phospho]-glycerol + CoA [RHEA:43680]
  1'-[1,2-di-(9Z,12Z-octadecadienoyl)-sn-glycero-3-phospho]-3'-[1-(9Z,12Z-octadecadienoyl)-sn-glycero-3-phospho]-glycerol + (9Z,12Z)-octadecadienoyl-CoA = 1',3'-bis-[1,2-di-(9Z,12Z-octadecadienoyl)-sn-glycero-3-phospho]-glycerol + CoA [RHEA:43672]
Member. Genes: 8236590 (E0VFP2)
  (3E,5Z)-octadienoyl-CoA = (2E,4E)-octadienoyl-CoA [RHEA:45244]
  (3E,5Z,8Z,11Z,14Z)-eicosapentaenoyl-CoA = (2E,4E,8Z,11Z,14Z)-eicosapentaenoyl-CoA [RHEA:45224]
Other members. Genes: 8234320 (E0VSA3)

Pathway: fatty acid beta-oxidation (lipid metabolism) in Pediculus humanus corporis.
